MapMan bin: Carbohydrate metabolism > sucrose metabolism > translocation > sucrose transporter
Species: Zostera marina
Database: MapMan bin assignment (PLAZA 5.0)
Identifier: 3.1.3.1
Parent bin: Carbohydrate metabolism > sucrose metabolism > translocation

Genes assigned to this bin (1):
- Zosma03g24650
